Glycosylphosphatidylinositol (GPI)-anchor biosynthesis - Sturnus vulgaris (common starling)
KEGG pathway svg00563
Organism: Sturnus vulgaris (common starling) (Eukaryotes > Animals > Birds > Passeriformes)
Genes are placed on KEGG's reference pathway by orthology. The organism may not use every step.
Class: Metabolism > Glycan biosynthesis and metabolism

Cell surface proteins can be attached to the cell membrane via the glycolipid structure called glycosylphosphatidylinositol (GPI) anchor. Hundreds of GPI-anchored proteins have been identified in many eukaryotes ranging from protozoa and fungi to mammals. All protein-linked GPI anchors share a common core structure, characterized by the substructure Man (a1-4) GlcN (a1-6) myo-inositol-1P-lipid. Biosynthesis of GPI anchors proceeds in three stages: (i) preassembly of a GPI precursor in the ER membrane, (ii) attachment of the GPI to the C-terminus of a newly synthesized protein in the lumen of the ER, and (iii) lipid remodeling and/or carbohydrate side-chain modifications in the ER and the Golgi. Defects of GPI anchor biosynthesis gene result in a genetic disorder, paroxysmal nocturnal hemoglobinuria.

## GPI-anchor remodeling (module M00983, complete in this genome)
(1) C22970 => C22971. C22970 + H2O <=> C22971 + Hexadecanoic acid (R13398, EC 3.-.-.-). Catalysed by GPI inositol-deacylase: PGAP1 (106855058).
(2) C22971 => C22963. C22971 + H2O <=> C22963 + Ethanolamine phosphate (R13399, EC 3.1.-.-). Catalysed by ethanolamine phosphate phosphodiesterase: MPPE1 (106849927).
(3) C22963 => C22964. C22963 + H2O <=> C22964 + Unsaturated fatty acid (R13394, EC 3.1.1.-). Catalysed by post-GPI attachment to proteins factor 3: PGAP3 (106858626).
(4) C22964 => C22965. C22964 + Stearoyl-CoA <=> C22965 + CoA (R13396, EC 2.3.1.-). Catalysed by post-GPI attachment to proteins factor 2: PGAP2 (106861765).

## GPI-anchor biosynthesis, core oligosaccharide (module M00065, partly present)
(1) 1-Phosphatidyl-D-myo-inositol => (GlcNAc)1 (Ino-P)1. UDP-N-acetyl-D-glucosamine + 1-Phosphatidyl-D-myo-inositol <=> UDP + G00143 (R05916, EC 2.4.1.198). Catalysed by phosphatidylinositol N-acetylglucosaminyltransferase subunit A: PIGA (106852918); phosphatidylinositol N-acetylglucosaminyltransferase subunit H: PIGH (106849047); phosphatidylinositol N-acetylglucosaminyltransferase subunit C: PIGC (106852238); phosphatidylinositol N-acetylglucosaminyltransferase subunit Q: PIGQ (106860633); phosphatidylinositol N-acetylglucosaminyltransferase subunit P: PIGP (106855764); dolichol phosphate-mannose biosynthesis regulatory protein: DPM2 (106851406); phosphatidylinositol N-acetylglucosaminyltransferase subunit Y: PIGY (106861423).
(2) (GlcNAc)1 (Ino-P)1 => (GlcN)1 (Ino-P)1. G00143 + H2O <=> G00144 + Acetate (R05917, EC 3.5.1.89). Catalysed by N-acetylglucosaminylphosphatidylinositol deacetylase: PIGL (106853276).
(3) (GlcN)1 (Ino-P)1 => (GlcN)1 (Ino(acyl)-P)1. Reaction R05918. No gene is listed for this step.
(4) (GlcN)1 (Ino(acyl)-P)1 => (GlcN)1 (Ino(acyl)-P)1 (Man)1. Dolichyl phosphate D-mannose + G00145 <=> Dolichyl phosphate + G00146 (R05919, EC 2.4.1.-). Catalysed by GPI mannosyltransferase 1 subunit M: PIGM (106858501); GPI mannosyltransferase 1 subunit X: PIGX (106849664).
(5) (GlcN)1 (Ino(acyl)-P)1 (Man)1 <=> (GlcN)1 (Ino(acyl)-P)1 (Man)2. G00146 + Dolichyl phosphate D-mannose <=> G13128 + Dolichyl phosphate (R12350, EC 2.4.1.-). Catalysed by GPI mannosyltransferase 2: PIGV (106861867).
(6) (GlcN)1 (Ino(acyl)-P)1 (Man)2 <=> (GlcN)1 (Ino(acyl)-P)1 (Man)2 (EtN)1 (P)1. G13128 + Phosphatidylethanolamine <=> G00148 + 1,2-Diacyl-sn-glycerol (R12351, EC 2.7.-.-). Catalysed by GPI ethanolamine phosphate transferase 1: PIGN (106850817).
(7) (GlcN)1 (Ino(acyl)-P)1 (Man)2 (EtN)1 (P)1 => (GlcN)1 (Ino(acyl)-P)1 (Man)3 (EtN)1 (P)1. Dolichyl phosphate D-mannose + G00148 <=> Dolichyl phosphate + G00149 (R05922, EC 2.4.1.-). Catalysed by GPI mannosyltransferase 3: PIGB (106851834).
(8) (GlcN)1 (Ino(acyl)-P)1 (Man)3 (EtN)1 (P)1 => (GlcN)1 (Ino(acyl)-P)1 (Man)3 (EtN)2 (P)2. Phosphatidylethanolamine + G00149 <=> 1,2-Diacyl-sn-glycerol + G13044 (R08107, EC 2.7.-.-). Catalysed by GPI ethanolamine phosphate transferase 2/3 subunit F: PIGF (106853809); GPI ethanolamine phosphate transferase 3 subunit O: PIGO (106859056).
(9) (GlcN)1 (Ino(acyl)-P)1 (Man)3 (EtN)2 (P)2 => (GlcN)1 (Ino(acyl)-P)1 (Man)3 (EtN)3 (P)3. Phosphatidylethanolamine + G13044 <=> 1,2-Diacyl-sn-glycerol + G13152 (R12702, EC 2.7.-.-). Catalysed by GPI ethanolamine phosphate transferase 2/3 subunit F: PIGF; ethanolamine phosphate transferase 2 subunit G: PIGG (106856789).

## Further reactions
- (GlcN)1 (Ino-P)1 => 6-(alpha-D-glucosaminyl)-1D-myo-inositol. G00144 + H2O <=> 6-(alpha-D-glucosaminyl)-1D-myo-inositol + Phosphatidate (R06623, EC 3.1.4.50). Catalysed by glycosylphosphatidylinositol phospholipase D: GPLD1 (106854115).
- Dolichyl phosphate D-mannose + (GlcN)1 (Ino(acyl)-P)1 (Man)3 (EtN)1 (P)1 => (GlcN)1 (Ino(acyl)-P)1 (Man)4 (EtN)1 (P)1. Dolichyl phosphate D-mannose + G00149 <=> Dolichyl phosphate + G00140 (R07129, EC 2.4.1.-). Catalysed by GPI mannosyltransferase 4: PIGZ (106862576).
- (GlcN)1 (Ino(acyl)-P)1 (Man)4 (EtN)1 (P)1 + Phosphatidylethanolamine => (GlcN)1 (Ino(acyl)-P)1 (Man)4 (EtN)2 (P)2. Phosphatidylethanolamine + G00140 <=> 1,2-Diacyl-sn-glycerol + G00141 (R05923, EC 2.7.-.-). Catalysed by GPI ethanolamine phosphate transferase 2/3 subunit F: PIGF; GPI ethanolamine phosphate transferase 3 subunit O: PIGO.
- (GlcN)1 (Ino(acyl)-P)1 (Man)4 (EtN)2 (P)2 + Phosphatidylethanolamine => (GlcN)1 (Ino(acyl)-P)1 (Man)4 (EtN)3 (P)3. Phosphatidylethanolamine + G00141 <=> 1,2-Diacyl-sn-glycerol + G00151 (R05924, EC 2.7.-.-). Catalysed by GPI ethanolamine phosphate transferase 2/3 subunit F: PIGF; ethanolamine phosphate transferase 2 subunit G: PIGG.
- C22972 => Hexadecanoic acid + C22966. C22972 + H2O <=> C22966 + Hexadecanoic acid (R12687, EC 3.-.-.-). Catalysed by GPI inositol-deacylase: PGAP1.
- C22966 => C22967. C22966 + H2O <=> C22967 + Unsaturated fatty acid (R13395, EC 3.1.1.-). Catalysed by post-GPI attachment to proteins factor 3: PGAP3.
- (GalNAc)1 (GlcN)1 (Man)3 (EtN)2 (P)2 (protein)1 (Ino-P)1 => (Gal)1 (GalNAc)1 (GlcN)1 (Man)3 (EtN)2 (P)2 (protein)1 (Ino-P)1. UDP-D-galactose + G13350 <=> UDP + G13351 (R13391, EC 2.4.1.62). Catalysed by ganglioside galactosyltransferase: B3GALT4 (106864404).

## Other genes on the map
- PIGK (106850660): GPI-anchor transamidase subunit K [K05290]
- PIGS (106853330): GPI-anchor transamidase subunit S [K05291]
- PIGT (106857768): GPI-anchor transamidase subunit T [K05292]
- PIGU (106859193): GPI-anchor transamidase subunit U [K05293]

## Modules complete in this genome
- GPI-anchor remodeling (M00983)
